Organism: Rhodococcus (subgen. Prescottella) agglutinans. Proteins placed by automatic annotation (unreviewed entries).

Sub-pathway: UDP-alpha-D-glucuronate from UDP-alpha-D-glucose
Step 1 of 1: UDP-glucose 6-dehydrogenase (EC 1.1.1.22). Genes: EGT67_11025 (A0A438BEC6)
  UDP-alpha-D-glucose + 2 NAD(+) + H2O = UDP-alpha-D-glucuronate + 2 NADH + 3 H(+) [RHEA:23596]

Pathway: UDP-alpha-D-glucuronate biosynthesis (nucleotide-sugar biosynthesis) in Rhodococcus (subgen. Prescottella) agglutinans.
